Organism: Beta vulgaris
Source: MapMan bin assignment (PLAZA 5.0)

Component (1):
EL10Ac8g19042

Component (1):
EL10Ac9g22468

Component (2):
EL10Ac2g04253, EL10Ac5g11323

Component (1):
EL10Ac6g15494

Component (2):
EL10Ac3g05842 EL10Ac1g01933

Component (2):
EL10Ac7g16580, EL10Ac9g20744

Component (1):
EL10Ac9g20659

MapMan bin: Protein homeostasis > ubiquitin-proteasome system > 26S proteasome > 20S core particle > alpha-type components
Identifier: 19.2.5.1.1
Parent bin: Protein homeostasis > ubiquitin-proteasome system > 26S proteasome > 20S core particle
Child terms with annotated genes: Protein homeostasis > ubiquitin-proteasome system > 26S proteasome > 20S core particle > alpha-type components > component alpha type-1 (1); Protein homeostasis > ubiquitin-proteasome system > 26S proteasome > 20S core particle > alpha-type components > component alpha type-2 (1); Protein homeostasis > ubiquitin-proteasome system > 26S proteasome > 20S core particle > alpha-type components > component alpha type-3 (2); Protein homeostasis > ubiquitin-proteasome system > 26S proteasome > 20S core particle > alpha-type components > component alpha type-4 (1); Protein homeostasis > ubiquitin-proteasome system > 26S proteasome > 20S core particle > alpha-type components > component alpha type-5 (2); Protein homeostasis > ubiquitin-proteasome system > 26S proteasome > 20S core particle > alpha-type components > component alpha type-6 (2); Protein homeostasis > ubiquitin-proteasome system > 26S proteasome > 20S core particle > alpha-type components > component alpha type-7 (1)
